Gut microbiome atlas model msp_1252: Glyoxylate and dicarboxylate metabolism
Organism: unclassified RF39 Mollicutes (metagenomic species pangenome msp_1252)
5 reactions.
The model file names no subsystems; reactions are grouped by the subsystem or pathway that their identifiers have in BiGG, VMH, KEGG or MetaCyc, so a group may be only a fragment of its pathway.

reaction | equation | compartment | EC | gene rule | PMID
4-Hydroxy-2-oxoglutarate glyoxylate-lyase | 4-Hydroxy-2-oxoglutarate -> Pyruvate + Glyoxalate | cytosol | 4.1.3.16, 4.1.1.3, 4.1.2.14 | - | -
Glycolate:NAD+ oxidoreductase | NADH + Glyoxalate + H+ -> NAD + Glycolate | cytosol | 1.1.1.26, 1.1.1.29 | - | -
(S)-2-Hydroxy-acid:oxygen 2-oxidoreductase | O2 + Glycolate -> H2O2 + Glyoxalate | cytosol | 1.1.3.15 | - | -
Formate:NAD+ oxidoreductase | NAD + Formate -> NADH + CO2 | cytosol | 1.2.1.2 | - | -
glycolaldehyde:NAD+ oxidoreductase | H2O + NAD + Glycolaldehyde -> NADH + 2 H+ + Glycolate | cytosol | 1.2.1.21 | - | -